Glycogen biosynthesis in Mycobacterium innocens

Class: Glycan biosynthesis. Proteins placed by automatic annotation (unreviewed entries).

Member: glucose-1-phosphate adenylyltransferase (EC 2.7.7.27). Genes: glgC (LAUMK13_03939, A0A498QCK6)
  alpha-D-glucose 1-phosphate + ATP + H(+) = ADP-alpha-D-glucose + diphosphate [RHEA:12120]
Member: maltokinase (EC 2.7.1.175). Genes: mak (LAUMK13_00090, A0A498PPI2)
  D-maltose + ATP = alpha-maltose 1-phosphate + ADP + H(+) [RHEA:31915]
Member: starch synthase (maltosyl-transferring) (EC 2.4.99.16). Genes: glgE (LAUMK13_03782, A0A498Q970)
  alpha-maltose 1-phosphate + [(1->4)-alpha-D-glucosyl](n) = [(1->4)-alpha-D-glucosyl](n+2) + phosphate [RHEA:42692]
Other members. Genes: glgB (LAUMK13_03783, A0A498Q6R9)
